Organism: Rattus norvegicus (translated from human by orthology)
Evidence: text mining, prediction, high-throughput screens or automatic expansion of pathway diagrams; not curated as such by hand

Text-mined or predicted regulation:
1. Transcription factors without a cited paper, each regulates transcription of [this gene product]: A0A8I5ZMQ8, Ets1 [PAZAR, DoRothEA confidence D]; Kmt2b [ReMap, DoRothEA confidence D]

Target: Cyb5d2
Identifier: Q6AY62
Protein name: Neuferricin